One subsystem of AGORA2 Megasphaera massiliensis NP3, a genome-scale metabolic model of Megasphaera massiliensis NP3, version 2.01: 12 reactions and 16 genes.
Reactions are grouped by the subsystem they have in other AGORA2 strains.

reaction | equation | compartment | EC | gene rule | PMID
Carbamoyl-Phosphate Synthase (Glutamine-Hydrolysing) | 2 ATP + L-glutamine + H2O + Bicarbonate → 2 ADP + Carbamoyl phosphate + L-glutamate + 2 H+ + phosphate | cytoplasm | 6.3.5.5 | TX77_RS11010 and TX77_RS11005 | -
aspartate carbamoyltransferase | L-aspartate + Carbamoyl phosphate → N-Carbamoyl-L-aspartate + H+ + phosphate | cytoplasm | 2.1.3.2 | TX77_RS11020 | -
Dihydroorotase | (S)-dihydroorotate + H2O ⇌ N-Carbamoyl-L-aspartate + H+ | cytoplasm | 3.5.2.3 | TX77_RS11015 | -
CTP Synthase (Glutamine) | ATP + L-glutamine + H2O + UTP → ADP + CTP + L-glutamate + 2 H+ + phosphate | cytoplasm | 6.3.4.2 | TX77_RS09480 | -
dihydoorotic acid dehydrogenase (quinone8) | (S)-dihydroorotate + Ubiquinone-8 → Orotate + Ubiquinol-8 | cytoplasm | 1.3.5.2 | TX77_RS06370 and TX77_RS06365 | -
Orotidine-5-phosphate pyrophosphate phosphoribosyltransferase | Orotate + 5-Phospho-alpha-D-ribose 1-diphosphate → Orotidine 5-phosphate + Diphosphate | cytoplasm | 2.4.2.10 | TX77_RS11045 | -
Orotidine-5-Phosphate Decarboxylase | H+ + Orotidine 5-phosphate → CO2 + UMP | cytoplasm | 4.1.1.23 | TX77_RS11050 | -
dihydroorotic acid (menaquinone-8) | (S)-dihydroorotate + Menaquinone 8 → Menaquinol 8 + Orotate | cytoplasm | 1.3.5.2 | TX77_RS06365 and TX77_RS06370 | -
Uridine Kinase (ATP:Uridine) | ATP + Uridine → ADP + H+ + UMP | cytoplasm | 2.7.1.213, 2.7.1.48 | TX77_RS10140 | -
uridine kinase (GTP:Uridine) | GTP + Uridine → GDP + H+ + UMP | cytoplasm | 2.7.1.48 | TX77_RS10140 | -
uridine kinase (ITP:Uridine) | ITP(3-) + Uridine → H+ + IDP(3-) + UMP | cytoplasm | 2.7.1.48 | TX77_RS10140 | -
yUMP synthetase | alpha-D-Ribose 5-phosphate + uracil ⇌ H2O + Pseudouridine 5-phosphate | cytoplasm | 4.2.1.70 | (TX77_RS04055 and TX77_RS09320) or (unknown gene and TX77_RS08825 and unknown gene and (TX77_RS02765 or TX77_RS06325) and unknown gene and TX77_RS02500) | -

Genes: TX77_RS11020, TX77_RS11010, TX77_RS11005, TX77_RS09480, TX77_RS06370, TX77_RS06365, TX77_RS11015, TX77_RS11050, TX77_RS11045, TX77_RS10140, TX77_RS04055, TX77_RS09320, TX77_RS08825, TX77_RS02765, TX77_RS06325, TX77_RS02500

Subsystem: Pyrimidine synthesis